KDO(2)-lipid A biosynthesis in Roseovarius albus

Class: Glycolipid biosynthesis. Proteins placed by automatic annotation (unreviewed entries).

Other members. Genes: acpP_2 (ROA7450_02243, A0A1X6ZCS2)
